XMP biosynthesis via de novo pathway in Paenacidovorax caeni

Class: Purine metabolism. Proteins placed by automatic annotation (unreviewed entries).

Sub-pathway: XMP from IMP
Step 1 of 1: IMP dehydrogenase (EC 1.1.1.205). Genes: guaB (SAMN04489707_100576, A0A1I7GFD0)
  IMP + NAD(+) + H2O = XMP + NADH + H(+) [RHEA:11708]
